# Integrin signaling - Equus caballus (horse)
KEGG pathway ecb04518
Organism: Equus caballus (horse) (Eukaryotes > Animals > Mammals > Perissodactyla)
The steps and any description are KEGG's general ones. This genome's genes are matched to them by orthology.

Interactions and regulation (reference wiring, genes placed by orthology):
* Key: -> activation, -| inhibition, => induced expression, =| repressed expression, --- binding, -+- dissociation, ..> indirect effect, -/- lost interaction, ... state change.
* LAMC3 group (LAMC3, LAMB4, LAMA1, LAMA2, LAMA5, LAMA3, LAMA4, LAMB1, LAMB2, LAMB3, LAMC1, LAMC2) -> the complex of ITGB1 + ITGA3
* VCAM1 -> the complex of ITGA9 + ITGB1
* FN1 -> the complex of ITGB1 + ITGA5
* FN1 -> the complex of ITGAV + ITGB1
* COL1A1 group (COL1A1, COL1A2, COL2A1, COL4A3, COL4A5, COL4A6, COL4A4, COL4A1, COL4A2, COL6A1, COL6A2, COL6A5, COL6A6, COL6A3, COL9A2, COL9A1, COL9A3, LOC100064145) -> the complex of ITGB1 + ITGA1
* LAMC3 group -> the complex of ITGB1 + ITGA1
* COL1A1 group -> the complex of ITGA2 + ITGB1
* LAMC3 group -> the complex of ITGA2 + ITGB1
* CHAD -> the complex of ITGA2 + ITGB1
* RELN -> the complex of ITGB1 + ITGA3
* COMP group (COMP, THBS2, THBS3, THBS4, THBS1) -> the complex of ITGB1 + ITGA3
* LAMC3 group -> the complex of ITGB1 + ITGA6
* SPP1 -> the complex of ITGA9 + ITGB1
* TNC group (TNC, TNXB, TNN, TNR) -> the complex of ITGA9 + ITGB1
* VCAM1 -> the complex of ITGB1 + ITGA4
* ICAM4 -> the complex of ITGB1 + ITGA4
* MADCAM1 -> the complex of ITGB1 + ITGA4
* CDH1 -> the complex of ITGAE + ITGB7
* ICAM1 group (ICAM1, ICAM2, ICAM3, ICAM4) -> the complex of ITGAL + ITGB2/100056049 [ITGB2]
* LOC100060505/LOC100060539 -> the complex of ITGAM + ITGB2/100056049 [ITGB2]
* ICAM1/ICAM4 -> the complex of ITGAM + ITGB2/100056049 [ITGB2]
* FGA/FGB/FGG -> the complex of ITGAM + ITGB2/100056049 [ITGB2]
* FN1 -> the complex of ITGA8 + ITGB1
* VTN -> the complex of ITGA8 + ITGB1
* TNC group -> the complex of ITGA8 + ITGB1
* FBN1 -> the complex of ITGB1 + ITGA5
* DSPP -> the complex of ITGB1 + ITGA5
* SPP1 -> the complex of ITGB1 + ITGA5
* COMP group -> the complex of ITGB1 + ITGA5
* SPP1 -> the complex of ITGAV + ITGB1
* VTN -> the complex of ITGAV + ITGB1
* VTN -> the complex of ITGAV + ITGB3
* FN1 -> the complex of ITGAV + ITGB3
* VWF -> the complex of ITGAV + ITGB3
* SPP1 -> the complex of ITGAV + ITGB3
* COL1A1 group -> the complex of ITGA10 + ITGB1
* COL1A1 group -> the complex of ITGA11 + ITGB1
* LAMC3 group -> the complex of ITGB1 + ITGA7
* LAMC3 group -> the complex of ITGA6 + ITGB4
* FN1 -> the complex of ITGA4 + ITGB7
* FN1 -> the complex of ITGB1 + ITGA4
* SPP1 -> the complex of ITGB1 + ITGA4
* COMP group -> the complex of ITGB1 + ITGA4
* MADCAM1 -> the complex of ITGA4 + ITGB7
* VCAM1 -> the complex of ITGA4 + ITGB7
* LOC100060505/LOC100060539 -> the complex of ITGAX + ITGB2/100056049 [ITGB2]
* ICAM1/ICAM4 -> the complex of ITGAX + ITGB2/100056049 [ITGB2]
* FGA/FGB/FGG -> the complex of ITGAX + ITGB2/100056049 [ITGB2]
* ICAM3 -> the complex of ITGAD + ITGB2/100056049 [ITGB2]
* VCAM1 -> the complex of ITGAD + ITGB2/100056049 [ITGB2]
* FGA/FGB/FGG -> the complex of ITGAD + ITGB2/100056049 [ITGB2]
* the complex of NPNT + FREM1/FREM2 + FRAS1 -> the complex of ITGA8 + ITGB1
* FN1 -> the complex of ITGA2B + ITGB3
* VWF -> the complex of ITGA2B + ITGB3
* COMP group -> the complex of ITGA2B + ITGB3
* FGA/FGB/FGG -> the complex of ITGA2B + ITGB3
* COMP group -> the complex of ITGAV + ITGB3
* VTN -> the complex of ITGAV + ITGB5
* IBSP -> the complex of ITGAV + ITGB5
* SPP1 -> the complex of ITGAV + ITGB5
* DMP1 -> the complex of ITGAV + ITGB3
* FGA/FGB/FGG -> the complex of ITGAV + ITGB3
* TGFB1 -> the complex of ITGAV + ITGB5
* SPP1 -> the complex of ITGA4 + ITGB7
* FN1 -> the complex of ITGAD + ITGB2/100056049 [ITGB2]
* VTN -> the complex of ITGA2B + ITGB3
* FN1 -> the complex of ITGB6 + ITGAV
* TNC group -> the complex of ITGB6 + ITGAV
* FN1 -> the complex of ITGB8 + ITGAV
* DSPP -> the complex of ITGB6 + ITGAV
* TGFB1 -> the complex of ITGB6 + ITGAV
* TGFB1 -> the complex of ITGB8 + ITGAV
* CHAD group (LAMC3, CHAD, COL1A1, COL1A2, COL2A1, COL4A3, COL4A5, COL4A6, COL4A4, COL4A1, COL4A2, COL6A1, COL6A2, COL6A5, COL6A6, COL6A3, COL9A2, COL9A1, COL9A3, COMP, THBS2, THBS3, THBS4, FREM1, FREM2, DMP1, DSPP, FBN1, FGA, FGB, FGG, LAMB4, FN1, NPNT, LAMA1, LAMA2, TNC, TNXB, TNN, TNR, IBSP, ICAM1, ICAM2, ICAM3, ICAM4, LAMA5, LAMA3, LAMA4, LAMB1, LAMB2, LAMB3, LAMC1, LAMC2, RELN, SPP1, TGFB1, THBS1, VCAM1, VTN, VWF, FRAS1, MADCAM1, CDH1, LOC100064145, LOC100060505, LOC100060539) -> the complex of ITGB1 group (ITGB1, ITGB2, ITGB3, ITGB4, ITGB5, ITGB6, ITGB7, ITGB8, 100056049 [ITGB2]) + ITGA11 group (ITGA11, ITGA6, ITGA1, ITGA2, ITGA2B, ITGA3, ITGA4, ITGA5, ITGA7, ITGA9, ITGAD, ITGAE, ITGAL, ITGAM, ITGAV, ITGAX, ITGA10, ITGA8)
* the complex of ITGB1 group + ITGA11 group -> FLNA/FLNB; TLN2/TLN1; VCL; PXN; ACTN1/ACTN4; FERMT2/FERMT1/FERMT3; the complex of PARVB/PARVG/PARVA + LIMS1/LIMS2 + ILK; PTK2; SRC
* PXN -> ACTB/ACTG1
* VCL -> ACTB/ACTG1
* TLN2/TLN1 -> ACTB/ACTG1
* FLNA/FLNB -> ACTB/ACTG1
* the complex of PARVB/PARVG/PARVA + LIMS1/LIMS2 + ILK -> ACTB/ACTG1; ARHGEF6
* ARHGEF6 -> RAC1/RAC2/RAC3; CDC42
* CDC42 -> ACTB/ACTG1 (indirect effect)
* RAC1/RAC2/RAC3 -> ACTB/ACTG1 (indirect effect)
* ACTN1/ACTN4 -> ACTB/ACTG1
* SRC -> PIK3R1 group (PIK3R1, PIK3R3, PIK3R2, PIK3CD, PIK3CB, PIK3CA)
* PIK3R1 group -> AKT3/AKT1/AKT2 (indirect effect)
* AKT3/AKT1/AKT2 -> MTOR (phosphorylation)
* PTK2 -> PIK3R1 group
* ILK -| GSK3B (phosphorylation)
* ILK -> AKT3/AKT1/AKT2 (phosphorylation)
* GSK3B -| CTNNB1 (phosphorylation)
* CTNNB1 -> CCND1/CCND2/CCND3 (indirect effect)
* EGF group (EGF, VEGFD, VEGFC, HGF, IGF1, PDGFA, PDGFB, PGF, PDGFD, PDGFC, VEGFA, VEGFB) -> EGFR group (EGFR, ERBB2, FLT1, FLT4, IGF1R, KDR, MET, PDGFRA, PDGFRB)
* EGFR group --- NCK2
* NCK2 --- LIMS1/LIMS2

Genes:
* PIK3CD (100051623): phosphatidylinositol 4,5-bisphosphate 3-kinase catalytic subunit delta isoform isoform X1 [K00922; EC 2.7.1.153]
* PIK3CB (100051753): phosphatidylinositol 4,5-bisphosphate 3-kinase catalytic subunit beta isoform [K00922; EC 2.7.1.153]
* PIK3CA (100058141): phosphatidylinositol 4,5-bisphosphate 3-kinase catalytic subunit alpha isoform isoform X1 [K00922; EC 2.7.1.153]
* CTNNB1 (100055241): catenin beta-1 [K02105]
* PIK3R1 (100050227): phosphatidylinositol 3-kinase regulatory subunit alpha isoform X3 [K02649]
* PIK3R3 (100052122): phosphatidylinositol 3-kinase regulatory subunit gamma isoform X1 [K02649]
* PIK3R2 (100146348): phosphatidylinositol 3-kinase regulatory subunit beta [K02649]
* GSK3B (100061033): glycogen synthase kinase-3 beta isoform X6 [K03083; EC 2.7.11.26]
* VWF (100059472): von Willebrand factor precursor [K03900]
* FGA (100069763): fibrinogen alpha chain [K03903]
* FGB (100069774): fibrinogen beta chain [K03904]
* FGG (100147221): fibrinogen gamma chain [K03905]
* LOC100060505 (100060505): complement C3-like [K03990]
* LOC100060539 (100060539): complement C3 [K03990]
* EGF (106782874): pro-epidermal growth factor isoform X1 [K04357]
* PDGFA (100055086): platelet-derived growth factor subunit A isoform X1 [K04359]
* EGFR (100067755): epidermal growth factor receptor isoform X1 [K04361; EC 2.7.10.1]
* PDGFRA (100059815): platelet-derived growth factor receptor alpha [K04363; EC 2.7.10.1]
* RAC1 (100061732): ras-related C3 botulinum toxin substrate 1 isoform X1 [K04392]
* CDC42 (100058188): cell division control protein 42 homolog [K04393]
* FLNA (100058256): filamin-A isoform X1 [K04437]
* AKT3 (100054961): RAC-gamma serine/threonine-protein kinase isoform X1 [K04456; EC 2.7.11.1]
* AKT1 (100061130): RAC-alpha serine/threonine-protein kinase isoform X1 [K04456; EC 2.7.11.1]
* AKT2 (100064671): RAC-beta serine/threonine-protein kinase [K04456; EC 2.7.11.1]
* CCND1 (102149114): G1/S-specific cyclin-D1 [K04503]
* COMP (100033911): cartilage oligomeric matrix protein precursor [K04659]
* THBS2 (100050044): thrombospondin-2 precursor [K04659]
* THBS3 (100063449): thrombospondin-3 isoform X1 [K04659]
* THBS4 (100073261): thrombospondin-4 [K04659]
* ERBB2 (100054739): receptor tyrosine-protein kinase erbB-2 isoform X1 [K05083; EC 2.7.10.1]
* IGF1R (100055698): insulin-like growth factor 1 receptor [K05087; EC 2.7.10.1]
* PDGFRB (100071665): platelet-derived growth factor receptor beta isoform X2 [K05089; EC 2.7.10.1]
* FLT1 (100033957): vascular endothelial growth factor receptor 1 precursor [K05096; EC 2.7.10.1]
* FLT4 (100066773): vascular endothelial growth factor receptor 3 isoform X1 [K05097; EC 2.7.10.1]
* KDR (100033959): vascular endothelial growth factor receptor 2 isoform X2 [K05098; EC 2.7.10.1]
* MET (100056013): hepatocyte growth factor receptor precursor [K05099; EC 2.7.10.1]
* VEGFA (100033839): vascular endothelial growth factor A precursor [K05448]
* VEGFD (100050877): vascular endothelial growth factor D isoform X1 [K05449]
* VEGFC (100060890): vascular endothelial growth factor C isoform X1 [K05449]
* PDGFD (100061488): platelet-derived growth factor D isoform X1 [K05450]
* PDGFC (100062015): platelet-derived growth factor C isoform X2 [K05450]
* IGF1 (100034198): insulin-like growth factor I precursor [K05459]
* HGF (100049848): hepatocyte growth factor isoform X1 [K05460]
* LAMC1 (100055269): laminin subunit gamma-1 [K05635]
* LAMB1 (100060360): laminin subunit beta-1 [K05636]
* LAMA1 (100059860): laminin subunit alpha-1 isoform X1 [K05637]
* LAMA2 (100073067): laminin subunit alpha-2 isoform X3 [K05637]
* CDH1 (100066844): cadherin-1 [K05689]
* ACTB (100033878): actin, cytoplasmic 1 [K05692]
* ACTG1 (100050139): actin, cytoplasmic 2 [K05692]
* ACTN1 (100053070): alpha-actinin-1 isoform X1 [K05699]
* ACTN4 (100066343): alpha-actinin-4 isoform X1 [K05699]
* VCL (100064165): vinculin isoform X1 [K05700]
* SRC (100069870): proto-oncogene tyrosine-protein kinase Src isoform X1 [K05704; EC 2.7.10.2]
* FN1 (100034189): fibronectin isoform X1 [K05717]
* ITGAL (100065508): integrin alpha-L isoform X2 [K05718]
* ITGB1 (100055024): integrin beta-1 precursor [K05719]
* PTK2 (100058245): focal adhesion kinase 1 isoform X12 [K05725; EC 2.7.10.2]
* ARHGEF6 (100056622): rho guanine nucleotide exchange factor 6 isoform X1 [K05729]
* PXN (100053811): paxillin isoform X1 [K05760]
* COL1A1 (100033877): collagen alpha-1(I) chain [K06236]
* COL1A2 (100051715): collagen alpha-2(I) chain [K06236]
* COL4A3 (100037402): collagen alpha-3(IV) chain [K06237]
* COL4A5 (100054545): collagen alpha-5(IV) chain isoform X5 [K06237]
* COL4A6 (100060112): collagen alpha-6(IV) chain isoform X1 [K06237]
* COL4A4 (100062160): collagen alpha-4(IV) chain isoform X1 [K06237]
* COL4A1 (100066148): collagen alpha-1(IV) chain [K06237]
* COL4A2 (100066264): collagen alpha-2(IV) chain [K06237]
* COL6A1 (100050035): collagen alpha-1(VI) chain [K06238]
* COL6A2 (100055332): collagen alpha-2(VI) chain isoform X1 [K06238]
* LOC100064145 (100064145): collagen alpha-4(VI) chain-like [K06238]
* COL6A5 (100064173): collagen alpha-5(VI) chain isoform X1 [K06238]
* COL6A6 (100064285): collagen alpha-6(VI) chain isoform X1 [K06238]
* COL6A3 (100066356): collagen alpha-3(VI) chain isoform X3 [K06238]
* LAMA5 (100058057): laminin subunit alpha-5 [K06240]
* LAMA3 (791238): laminin subunit alpha-3 isoform X1 [K06240]
* LAMA4 (100066875): laminin subunit alpha-4 isoform X2 [K06241]
* LAMB2 (100053539): laminin subunit beta-2 isoform X1 [K06243]
* LAMB3 (100056564): laminin subunit beta-3 [K06244]
* LAMB4 (100060434): laminin subunit beta-4 isoform X1 [K06245]
* LAMC2 (791245): laminin subunit gamma-2 precursor [K06246]
* LAMC3 (100069663): laminin subunit gamma-3 [K06247]
* CHAD (100147607): chondroadherin [K06248]
* RELN (100058621): reelin isoform X1 [K06249; EC 3.4.21.-]
* SPP1 (100053029): osteopontin [K06250]
* VTN (100059034): vitronectin [K06251]
* TNC (100049835): tenascin isoform X1 [K06252]
* TNXB (100059315): tenascin-X isoform X7 [K06252]
* TNN (100061556): tenascin-N isoform X3 [K06252]
* TNR (100061691): tenascin-R isoform X1 [K06252]
* IBSP (100052979): bone sialoprotein 2 [K06253]
* TLN2 (100054133): talin-2 isoform X1 [K06271]
* TLN1 (100055501): talin-1 isoform X3 [K06271]
* ILK (100070066): integrin-linked protein kinase isoform X1 [K06272; EC 2.7.11.1]
* PARVB (100050839): beta-parvin [K06275]
* PARVG (100050914): gamma-parvin isoform X1 [K06275]
* PARVA (100071481): alpha-parvin [K06275]
* ITGAM (100064803): integrin alpha-M isoform X1 [K06461]
* ITGAX (100064779): integrin alpha-X precursor [K06462]
* 100056049: integrin beta-2 [K06464]
* ITGB2 (100056128): integrin beta-2 [K06464]
* ITGA2B (100009697): integrin alpha-IIb precursor [K06476]
* ITGA1 (100063434): integrin alpha-1 precursor [K06480]
* ITGA2 (100063367): integrin alpha-2 [K06481]
* ITGA3 (100056202): integrin alpha-3 isoform X1 [K06482]
* ITGA4 (100067886): integrin alpha-4 isoform X1 [K06483]
* ITGA5 (100064655): integrin alpha-5 [K06484]
* ITGA6 (100064056): integrin alpha-6 isoform X1 [K06485]
* ICAM3 (100058074): intercellular adhesion molecule 3 [K06486]
* ITGAV (100068706): integrin alpha-V isoform X1 [K06487]
* ICAM1 (100058207): intercellular adhesion molecule 1 [K06490]
* ITGB3 (100009709): integrin beta-3 precursor [K06493]
* ICAM2 (100064400): intercellular adhesion molecule 2 isoform X1 [K06523]
* ITGAE (100072673): integrin alpha-E isoform X1 [K06524]
* ITGB4 (100051679): integrin beta-4 isoform X1 [K06525]
* VCAM1 (100050252): vascular cell adhesion protein 1 precursor [K06527]
* ICAM4 (100055305): intercellular adhesion molecule 4 [K06581]
* ITGA7 (100058756): integrin alpha-7 isoform X1 [K06583]
* ITGA8 (100056217): integrin alpha-8 [K06584]
* ITGA9 (100054374): integrin alpha-9 isoform X1 [K06585]
* ITGA10 (100065205): integrin alpha-10 isoform X4 [K06586]
* ITGA11 (100065211): integrin alpha-11 isoform X1 [K06587]
* ITGB5 (100070376): integrin beta-5 [K06588]
* ITGB6 (100051266): integrin beta-6 isoform X2 [K06589]
* ITGB7 (100063747): integrin beta-7 isoform X2 [K06590]
* ITGB8 (100053462): integrin beta-8 [K06591]
* ITGAD (100064753): integrin alpha-D isoform X1 [K06594]
* MADCAM1 (102149135): mucosal addressin cell adhesion molecule 1 [K06779]
* NPNT (100073038): nephronectin [K06824]
* FBN1 (100055741): fibrillin-1 isoform X1 [K06825]
* MTOR (100051341): serine/threonine-protein kinase mTOR isoform X3 [K07203; EC 2.7.11.1]
* RAC2 (100054701): ras-related C3 botulinum toxin substrate 2 isoform X2 [K07860]
* RAC3 (100054738): ras-related C3 botulinum toxin substrate 3 isoform X1 [K07861]
* COL9A2 (100009713): collagen alpha-2(IX) chain [K08131]
* COL9A1 (100057208): collagen alpha-1(IX) chain isoform X1 [K08131]
* COL9A3 (100058660): collagen alpha-3(IX) chain [K08131]
* CCND2 (100051150): G1/S-specific cyclin-D2 [K10151]
* CCND3 (100066590): G1/S-specific cyclin-D3 isoform X3 [K10152]
* TGFB1 (100033900): transforming growth factor beta-1 precursor [K13375]
* THBS1 (100057478): thrombospondin-1 precursor [K16857]
* VEGFB (100055238): vascular endothelial growth factor B isoform X1 [K16858]
* PGF (100051349): placenta growth factor isoform X1 [K16859]
* FERMT1 (100051761): fermitin family homolog 1 [K17082]
* FERMT2 (100049968): fermitin family homolog 2 isoform X4 [K17083]
* FERMT3 (100050011): fermitin family homolog 3 [K17084]
* PDGFB (100070283): platelet-derived growth factor subunit B isoform X1 [K17386]
* COL2A1 (791241): collagen alpha-1(II) chain precursor [K19719]
* NCK2 (100049884): NCK adaptor protein 2 [K19862]
* DMP1 (100063014): dentin matrix acidic phosphoprotein 1 [K23328]
* LIMS1 (100060267): LIM and senescent cell antigen-like-containing domain protein 1 isoform X5 [K23354]
* LIMS2 (100067531): LIM and senescent cell antigen-like-containing domain protein 2 isoform X1 [K23354]
* FRAS1 (100051496): extracelluar matrix protein FRAS1 [K23379]
* FREM1 (100062297): FRAS1-related extracelluar matrix protein 1/2 [K23380]
* FREM2 (100062675): FRAS1-related extracelluar matrix protein 1/2 [K23380]
* DSPP (102150816): dentin sialophosphoprotein [K23573]
* FLNB (100057963): filamin-B isoform X1 [K27392]
